MapMan bin: Nutrient uptake > metal homeostasis > iron > regulation > bHLH-Ib-class iron/copper homeostasis regulator
Species: Brassica rapa
Database: MapMan bin assignment (PLAZA 5.0)
Identifier: 25.4.2.1.6
Parent bin: Nutrient uptake > metal homeostasis > iron > regulation

Genes assigned to this bin (16):
BraA04t16070Z, BraA04t18601Z, BraA07t28662Z, BraA02t06771Z, BraA04t16063Z, BraA09t40442Z, BraA09t40441Z, BraA04t16068Z, BraA07t29982Z, BraA04t16069Z, BraA07t29983Z, BraA03t09530Z, BraA05t19212Z, BraA07t31316Z, BraA09t40440Z, BraA07t28661Z
